Protein homeostasis > ubiquitin-proteasome system > ubiquitin-fold protein conjugation > ubiquitin conjugation (ubiquitylation) > ubiquitin-activating E1 protein (UBA)
Anthoceros agrestis, MapMan bin assignment (PLAZA 5.0)

Identifier: 19.2.2.1.2
Parent bin: Protein homeostasis > ubiquitin-proteasome system > ubiquitin-fold protein conjugation > ubiquitin conjugation (ubiquitylation)

Genes assigned to this bin (3):
- AagrBONN_evm.TU.Sc2ySwM_228.2966
- AagrBONN_evm.TU.Sc2ySwM_228.641
- AagrBONN_evm.TU.Sc2ySwM_117.412
